Organism: Labrys KNU-23, genome GCF_008330945.1 (Alphaproteobacteria); 1 of 2 orthologous groups of one pathway present.

- AsnB, Asparagine synthetase B (glutamine-hydrolyzing) (COG0367; EC 6.3.5.4): FZC33_RS05540 (WP_246683476.1, 609 aa)
  L-aspartate + L-glutamine + ATP + H2O = L-asparagine + L-glutamate + AMP + diphosphate + H(+)
Not found in this genome: AsnA (COG2502)

Pathway or system: Asparagine biosynthesis.
